CTP biosynthesis via salvage pathway in Chiloscyllium punctatum

Class: Pyrimidine metabolism. Proteins placed by automatic annotation (unreviewed entries).

Sub-pathway: CTP from cytidine
Step 1 of 3: uridine/cytidine kinase (EC 2.7.1.48). Genes: chiPu_0014517 (A0A401T051)
  uridine + ATP = UMP + ADP + H(+) [RHEA:16825]
  cytidine + ATP = CMP + ADP + H(+) [RHEA:24674]
Step 1 of 3: uridine/cytidine kinase (EC 2.7.1.48). Genes: chiPu_0013532 (A0A401SXB3), chiPu_0014102 (A0A401SYY7)
  cytidine + ATP = CMP + ADP + H(+) [RHEA:24674]
  uridine + ATP = UMP + ADP + H(+) [RHEA:16825]
